One subsystem of AGORA2 Campylobacter ureolyticus UMB0112, a genome-scale metabolic model of Campylobacter ureolyticus UMB0112, version 2.01: 94 reactions and 95 genes.

reaction | equation | compartment | EC | gene rule | PMID
Demand for ATP, Cytosolic | ATP + H2O → ADP + H+ + phosphate | cytosol | - | - | -
DNA replication | → DNA replication | cytosol | - | CYJ41_RS01560 and CYJ41_RS05275 and CYJ41_RS01660 and unknown gene and CYJ41_RS04440 and CYJ41_RS03470 and unknown gene and CYJ41_RS06150 and CYJ41_RS04340 and unknown genes and CYJ41_RS04445 and CYJ41_RS05415 and CYJ41_RS06440 and unknown genes and CYJ41_RS04450 | -
Protein biosynthesis | → Protein biosynthesis | cytosol | - | CYJ41_RS04965 and CYJ41_RS06235 and CYJ41_RS02550 and CYJ41_RS04950 and CYJ41_RS07775 and CYJ41_RS03140 and CYJ41_RS04990 and CYJ41_RS05040 and CYJ41_RS05530 and unknown gene and CYJ41_RS03875 and CYJ41_RS00915 and CYJ41_RS06095 and CYJ41_RS02755 and CYJ41_RS04975 and CYJ41_RS00705 and CYJ41_RS03325 and CYJ41_RS03805 and CYJ41_RS05030 and CYJ41_RS04265 and CYJ41_RS04970 and CYJ41_RS00270 and CYJ41_RS00735 and CYJ41_RS05005 and CYJ41_RS04805 and CYJ41_RS06775 and CYJ41_RS01685 and CYJ41_RS04980 and CYJ41_RS06780 and CYJ41_RS07635 and CYJ41_RS06675 and CYJ41_RS03170 and CYJ41_RS05065 and CYJ41_RS00615 and CYJ41_RS03175 and CYJ41_RS04775 and CYJ41_RS03615 and CYJ41_RS02875 and CYJ41_RS02725 and CYJ41_RS05210 and CYJ41_RS04960 and CYJ41_RS05950 and CYJ41_RS03145 and CYJ41_RS03180 and CYJ41_RS04995 and CYJ41_RS03295 and CYJ41_RS05035 and CYJ41_RS01555 and CYJ41_RS05000 and CYJ41_RS05015 and CYJ41_RS05080 and CYJ41_RS03080 and CYJ41_RS05075 and CYJ41_RS05070 and CYJ41_RS03600 and CYJ41_RS00755 and CYJ41_RS02070 and CYJ41_RS00620 and CYJ41_RS00265 and CYJ41_RS05090 and CYJ41_RS04985 and CYJ41_RS04810 and CYJ41_RS03825 and CYJ41_RS05025 and CYJ41_RS01565 and CYJ41_RS06790 and CYJ41_RS04955 and CYJ41_RS07075 and unknown genes and CYJ41_RS05020 and CYJ41_RS05010 and CYJ41_RS06280 and CYJ41_RS02480 and CYJ41_RS06670 and CYJ41_RS05045 and CYJ41_RS03205 | -
RNA transcription | → RNA transcription | cytosol | - | CYJ41_RS03165 and unknown gene and CYJ41_RS02620 and CYJ41_RS05085 and CYJ41_RS02570 and unknown gene and CYJ41_RS07080 and CYJ41_RS03160 and unknown gene and CYJ41_RS06265 and CYJ41_RS04355 and CYJ41_RS00750 and CYJ41_RS05315 | -
Boundary reactions, cytosol, leaves the system: 4-Hydroxy-benzyl alcohol; 5-deoxyribose.
Boundary reactions, cytosol, both ways: 4,5-dihydroxy-2,3-pentanedione; Produced biomass.
Boundary reactions, extracellular space, both ways: meso-2,6-Diaminoheptanedioate; Acetate; 2-Oxoglutarate; L-alanyl-L-aspartate; L-alanyl-L-glutamine; L-alanyl-L-glutamate; L-alanylglycine; L-alanyl-L-histidine; L-alanyl-L-leucine; L-alanyl-L-threonine; L-arginine; L-asparagine; L-aspartate; benzoate; Benzamide; calcium(2+); Cadmium; L-cysteinylglycine; Choline; Chloride; Carbon dioxide; Co2+; Cu2+; 2-deoxy-D-ribose; Fe2+; Fe3+; Folate; Fumarate; glycolaldehyde; L-glutamine; D-Glutamate; L-glutamate; Glycyl-L-asparagine; Glycyl-L-aspartate; Gly-Cys; Glycyl-L-glutamine; Glycyl-L-glutamate; Glycylleucine; Glycyl-L-methionine; Glycylphenylalanine; Glycylproline; Glycyl-L-tyrosine; Guanosine; proton; Water; Hg2+; L-histidine; Hypoxanthine; L-isoleucine; potassium; L-leucine; L-lysine; L-malate; D-Methionine; L-methionine; L-methionyl-L-alanine; L-methionine-R-sulfoxide; L-Methionine Sulfoxide; magnesium; Mn2+; Menaquinone 7; Sodium; Nicotinate; Ammonium; O2; octadecanoate (n-C18:0); Ornithine; Lead; L-phenylalanine; Protoheme; hydrogenphosphate; Diphosphate; L-proline; D-ribose; Riboflavin; L-serine; sulfate; Spermidine; Succinate; Thiamin monophosphate; Thymidine; tetradecanoate (n-C14:0); L-tyrosine; uracil; L-valine; Zinc.

Genes: CYJ41_RS01560, CYJ41_RS05275, CYJ41_RS01660, CYJ41_RS04440, CYJ41_RS03470, CYJ41_RS06150, CYJ41_RS04340, CYJ41_RS04445, CYJ41_RS05415, CYJ41_RS06440, CYJ41_RS04450, CYJ41_RS04965, CYJ41_RS06235, CYJ41_RS02550, CYJ41_RS04950, CYJ41_RS07775, CYJ41_RS03140, CYJ41_RS04990, CYJ41_RS05040, CYJ41_RS05530, CYJ41_RS03875, CYJ41_RS00915, CYJ41_RS06095, CYJ41_RS02755, CYJ41_RS04975, CYJ41_RS00705, CYJ41_RS03325, CYJ41_RS03805, CYJ41_RS05030, CYJ41_RS04265, CYJ41_RS04970, CYJ41_RS00270, CYJ41_RS00735, CYJ41_RS05005, CYJ41_RS04805, CYJ41_RS06775, CYJ41_RS01685, CYJ41_RS04980, CYJ41_RS06780, CYJ41_RS07635, CYJ41_RS06675, CYJ41_RS03170, CYJ41_RS05065, CYJ41_RS00615, CYJ41_RS03175, CYJ41_RS04775, CYJ41_RS03615, CYJ41_RS02875, CYJ41_RS02725, CYJ41_RS05210, CYJ41_RS04960, CYJ41_RS05950, CYJ41_RS03145, CYJ41_RS03180, CYJ41_RS04995, CYJ41_RS03295, CYJ41_RS05035, CYJ41_RS01555, CYJ41_RS05000, CYJ41_RS05015, CYJ41_RS05080, CYJ41_RS03080, CYJ41_RS05075, CYJ41_RS05070, CYJ41_RS03600, CYJ41_RS00755, CYJ41_RS02070, CYJ41_RS00620, CYJ41_RS00265, CYJ41_RS05090, CYJ41_RS04985, CYJ41_RS04810, CYJ41_RS03825, CYJ41_RS05025, CYJ41_RS01565, CYJ41_RS06790, CYJ41_RS04955, CYJ41_RS07075, CYJ41_RS05020, CYJ41_RS05010, CYJ41_RS06280, CYJ41_RS02480, CYJ41_RS06670, CYJ41_RS05045, CYJ41_RS03205, CYJ41_RS03165, CYJ41_RS02620, CYJ41_RS05085, CYJ41_RS02570, CYJ41_RS07080, CYJ41_RS03160, CYJ41_RS06265, CYJ41_RS04355, CYJ41_RS00750, CYJ41_RS05315

Subsystem: Exchange/demand reaction